MapMan bin: RNA biosynthesis > RNA polymerase II-dependent transcription > transcription elongation > PAF1C transcription initiation and elongation complex > component VIP4/LEO1
Species: Beta vulgaris subsp. vulgaris
Database: MapMan bin assignment (MapMan store resource 534)
Identifier: 15.3.5.1.2
Parent bin: RNA biosynthesis > RNA polymerase II-dependent transcription > transcription elongation > PAF1C transcription initiation and elongation complex

Genes assigned to this bin (1):
- bv_002790_djxe
